Organism: Thiorhodococcus mannitoliphagus. Proteins placed by automatic annotation (unreviewed entries).

Sub-pathway: (S)-dihydroorotate from bicarbonate
Step 1 of 3: carbamoyl-phosphate synthase (glutamine-hydrolyzing) (EC 6.3.5.5); glutaminase (EC 3.5.1.2). Genes: carA (G3480_20385, A0A6P1E3M7)
  hydrogencarbonate + L-glutamine + 2 ATP + H2O = carbamoyl phosphate + L-glutamate + 2 ADP + phosphate + 2 H(+) [RHEA:18633]
  L-glutamine + H2O = L-glutamate + NH4(+) [RHEA:15889]
Step 1 of 3: carbamoyl-phosphate synthase (glutamine-hydrolyzing) (EC 6.3.5.5); carbamoyl-phosphate synthase (ammonia) (EC 6.3.4.16). Genes: carB (G3480_20380, A0A6P1E022)
  hydrogencarbonate + L-glutamine + 2 ATP + H2O = carbamoyl phosphate + L-glutamate + 2 ADP + phosphate + 2 H(+) [RHEA:18633]
  hydrogencarbonate + NH4(+) + 2 ATP = carbamoyl phosphate + 2 ADP + phosphate + 2 H(+) [RHEA:18029]
Step 2 of 3: aspartate carbamoyltransferase (EC 2.1.3.2). Genes: pyrB (G3480_18565, A0A6P1DYY0)
  carbamoyl phosphate + L-aspartate = N-carbamoyl-L-aspartate + phosphate + H(+) [RHEA:20013]
Step 3 of 3: dihydroorotase (EC 3.5.2.3). Genes: pyrC (G3480_03170, A0A6P1DTG2)
  (S)-dihydroorotate + H2O = N-carbamoyl-L-aspartate + H(+) [RHEA:24296]

Sub-pathway: orotate from (S)-dihydroorotate (quinone route)
Step 1 of 1: dihydroorotate dehydrogenase (quinone) (EC 1.3.5.2). Genes: pyrD (G3480_02810, A0A6P1DT98)
  (S)-dihydroorotate + a quinone = orotate + a quinol [RHEA:30187]

Sub-pathway: UMP from orotate
Step 1 of 2: orotate phosphoribosyltransferase (EC 2.4.2.10). Genes: pyrE (G3480_00575, A0A6P1DKS3)
  orotidine 5'-phosphate + diphosphate = orotate + 5-phospho-alpha-D-ribose 1-diphosphate [RHEA:10380]
Step 2 of 2: orotidine-5'-phosphate decarboxylase (EC 4.1.1.23). Genes: pyrF (G3480_15960, A0A6P1DTZ2)
  orotidine 5'-phosphate + H(+) = UMP + CO2 [RHEA:11596]

Not placed at a step:
Other members. Genes: G3480_10735 (A0A6P1DUX9)

Pathway: UMP biosynthesis via de novo pathway (pyrimidine metabolism) in Thiorhodococcus mannitoliphagus.
